Central Metabolism in Streptomyces indicus CGMCC 4 5727
Subsystem of EMBL GEMs Streptomyces indicus CGMCC 4 5727, a genome-scale metabolic model of Streptomyces indicus CGMCC 4 5727. It holds 7 reactions and 12 genes.
The model file names no subsystems; reactions are grouped by the subsystem or pathway that their identifiers have in BiGG, VMH, KEGG or MetaCyc, so a group may be only a fragment of its pathway.

reaction | equation | compartment | EC | gene rule | PMID
G3PD: Glycerol-3-phosphate dehydrogenase (FAD) | FAD + Glycerol 3-phosphate -> Dihydroxyacetone phosphate + FADH2 | cytosol | 1.1.99.5 | WP_093608716.1 | -
GHBDHy: Gamma-hydroxybutyrate dehydrogenase (NADPH) | H+ + NADPH + Succinic semialdehyde <-> Gamma-hydroxybutyrate + NADP+ | cytosol | 1.1.1.-, 1.1.1. | WP_093616283.1 | -
IBTMr: Isobutyryl-CoA mutase | Butanoyl-CoA <-> Isobutyryl-CoA | cytosol | 5.4.99.13 | WP_093613905.1 and WP_093614038.1 | -
INS2D: Inositol 2-dehydrogenase | Myo-Inositol + NAD+ -> H+ + NADH + 2-Inosose | cytosol | 1.1.1.18 | WP_093607389.1 or WP_093607475.1 | -
OCOAT1: 3-oxoacid CoA-transferase (Succinyl-CoA: acetoacetate) | Acetoacetate + Succinyl-CoA -> Acetoacetyl-CoA + Succinate | cytosol | 2.8.3.5 | WP_093606630.1 and WP_093606631.1 | -
FRD2rpp: Fumarate reductase / succinate dehydrogenase (irreversible) (periplasmic, membrane potential dissipating) | Menaquinone 8 [cytosol] + Succinate [cytosol] + 2 H+ [periplasm] -> Fumarate [cytosol] + 2 H+ [cytosol] + Menaquinol 8 [cytosol] | several | - | WP_093606971.1 and WP_093606972.1 and WP_093607717.1 | -
PPDK: Pyruvate,phosphate dikinase. | ATP + Phosphate + Pyruvate -> AMP + H+ + Phosphoenolpyruvate + Diphosphate | cytosol | 2.7.9.1 | WP_093612906.1 | -

Genes: WP_093606971.1, WP_093606972.1, WP_093607717.1, WP_093608716.1, WP_093616283.1, WP_093613905.1, WP_093614038.1, WP_093607389.1, WP_093607475.1, WP_093606630.1, WP_093606631.1, WP_093612906.1